Organism: Bacteroides sp. 2_2_4
Category: Metabolite Pathway / Metabolic
Propagated by homology from SMP0002054

Description
Spermidine is formed from decarboxy-SAM and putrescine by catalyzing spermidine synthase (also knowns as polyamine aminopropyltransferase). The source of putrescine is transported from outside of cell by putrescine/spermidine ABC transporter. Decarboxy-SAM comes from S-Adenosylmethionine with catalyzation of adenosylmethionine decarboxylase and cofactors: pyruvic acid and magnesium. The other product of the aminopropyltransferase reaction is S-methyl-5'-thioadenosine (MTA), which can be recycled back to L-methionine in many organisms, but not in E. coli. Inhibition of E. coli adenosylmethionine decarboxylase by spermidine appears to be the most significant regulator of polyamine biosynthesis, probably limiting it when the intracellular spermidine concentration becomes excessive. In E. coli most intracellular spermidine is bound to nucleic acids and phospholipids. (EcoCyc)

Genes in the diagram
potA, BSCG_03865, BSCG_03866, BSCG_03867, BSCG_03870, BSCG_01689

Compounds and other labels in the diagram
5'-Methylthioadenosine; Adenosine diphosphate; Adenosine triphosphate; Biotin; Carbon dioxide; Decarboxy-SAM; Hydrogen Ion; Phosphate; Putrescine; S-Adenosylmethionine; Spermidine; Water

Pathway: Spermidine Biosynthesis I (SMP0470599)